PEQU_16477 targets
Phalaenopsis equestris, PlantRegMap

Genes with the motif in their promoter (149):
PEQU_00001, PEQU_00028, PEQU_00308, PEQU_00425, PEQU_00587, PEQU_01202, PEQU_01986, PEQU_02030, PEQU_02355, PEQU_02412, PEQU_03229, PEQU_03230, PEQU_03240, PEQU_03515, PEQU_03584, PEQU_03986, PEQU_04751, PEQU_04763, PEQU_04767, PEQU_05042, PEQU_05177, PEQU_05260, PEQU_05302, PEQU_06124, PEQU_06483,
PEQU_06992, PEQU_07440, PEQU_08184, PEQU_08281, PEQU_08332, PEQU_08521, PEQU_08548, PEQU_08600, PEQU_09295, PEQU_09296, PEQU_09362, PEQU_10122, PEQU_10142, PEQU_10311, PEQU_10684, PEQU_11242, PEQU_11352, PEQU_11447, PEQU_11475, PEQU_11688, PEQU_11726, PEQU_12025, PEQU_12439, PEQU_12482, PEQU_12693,
PEQU_12715, PEQU_12751, PEQU_12908, PEQU_12971, PEQU_13333, PEQU_13334, PEQU_13384, PEQU_13573, PEQU_13890, PEQU_14051, PEQU_14404, PEQU_14500, PEQU_15116, PEQU_15215, PEQU_15249, PEQU_15297, PEQU_15377, PEQU_15540, PEQU_15561, PEQU_15774, PEQU_16041, PEQU_16106, PEQU_16292, PEQU_16405, PEQU_16872,
PEQU_17550, PEQU_17784, PEQU_17989, PEQU_18117, PEQU_18255, PEQU_18782, PEQU_18861, PEQU_19172, PEQU_19247, PEQU_19756, PEQU_19926, PEQU_20268, PEQU_21092, PEQU_21239, PEQU_21426, PEQU_21427, PEQU_22003, PEQU_22171, PEQU_22599, PEQU_22616, PEQU_22823, PEQU_22880, PEQU_23215, PEQU_23217, PEQU_23289,
PEQU_23418, PEQU_23656, PEQU_24037, PEQU_24096, PEQU_25415, PEQU_25873, PEQU_26077, PEQU_26078, PEQU_26620, PEQU_26982, PEQU_27009, PEQU_27040, PEQU_27342, PEQU_27476, PEQU_28119, PEQU_28871, PEQU_29312, PEQU_29635, PEQU_29690, PEQU_29839, PEQU_30066, PEQU_30415, PEQU_30607, PEQU_31193, PEQU_31256,
PEQU_31630, PEQU_32079, PEQU_32379, PEQU_33083, PEQU_33674, PEQU_34108, PEQU_34181, PEQU_34615, PEQU_36795, PEQU_37408, PEQU_37786, PEQU_38130, PEQU_38464, PEQU_39474, PEQU_39703, PEQU_39710, PEQU_39774, PEQU_39839, PEQU_40925, PEQU_41167, PEQU_41643, PEQU_41695, PEQU_42215, PEQU_42283
